Protein modification > phosphorylation > protein tyrosine phosphatase (PTP) superfamily
Amborella trichopoda, MapMan bin assignment (PLAZA 5.0)

Identifier: 18.4.24
Parent bin: Protein modification > phosphorylation
Child terms with annotated genes: Protein modification > phosphorylation > protein tyrosine phosphatase (PTP) superfamily > classical PTP phosphatase (1); Protein modification > phosphorylation > protein tyrosine phosphatase (PTP) superfamily > PTP phosphatase (LMW) (1); Protein modification > phosphorylation > protein tyrosine phosphatase (PTP) superfamily > PTP phosphatase (SSU72) (1); Protein modification > phosphorylation > protein tyrosine phosphatase (PTP) superfamily > atypical PTP phosphatase (PFA-DSP) (3)

Protein modification > phosphorylation > protein tyrosine phosphatase (PTP) superfamily > classical PTP phosphatase (1):
- ATR0687G002

Protein modification > phosphorylation > protein tyrosine phosphatase (PTP) superfamily > PTP phosphatase (LMW) (1):
ATR0820G177

Protein modification > phosphorylation > protein tyrosine phosphatase (PTP) superfamily > PTP phosphatase (SSU72) (1):
- ATR0827G099

Protein modification > phosphorylation > protein tyrosine phosphatase (PTP) superfamily > atypical PTP phosphatase (PFA-DSP) (3):
- ATR1128G008
- ATR0171G019
- ATR1136G052
